Pathway: TGF-beta signaling pathway - Dermacentor albipictus (winter tick)
KEGG pathway dalb04350
Organism: Dermacentor albipictus (winter tick) (Eukaryotes > Animals > other Arthropods > Chelicerates)
Projected from a reference pathway through KEGG orthologs, so not all of it need apply to this organism.
Class: Environmental Information Processing > Signal transduction

The transforming growth factor-beta (TGF-beta) family members, which include TGF-betas, activins and bone morphogenetic proteins (BMPs), are structurally related secreted cytokines found in species ranging from worms and insects to mammals. A wide spectrum of cellular functions such as proliferation, apoptosis, differentiation and migration are regulated by TGF-beta family members. TGF-beta family member binds to the Type II receptor and recruits Type I, whereby Type II receptor phosphorylates and activates Type I. The Type I receptor, in turn, phosphorylates receptor-activated Smads ( R-Smads: Smad1, Smad2, Smad3, Smad5, and Smad8). Once phosphorylated, R-Smads associate with the co-mediator Smad, Smad4, and the heteromeric complex then translocates into the nucleus. In the nucleus, Smad complexes activate specific genes through cooperative interactions with other DNA-binding and coactivator (or co-repressor) proteins.

Interactions and regulation (reference wiring, genes placed by orthology):
Key: -> activation, -| inhibition, => induced expression, =| repressed expression, --- binding, -+- dissociation, ..> indirect effect, -/- lost interaction, ... state change.
dpp/135915692 [BMP2] -> tkv
tkv -> Mad (phosphorylation)
tkv --- wit; fra
Actbeta -> tkv
135909620 [RGMB] --- tkv
Mad -> Med
135919270 [GREM] -| dpp/135915692 [BMP2]
dpp/135915692 [BMP2] -> wit
sog -| dpp/135915692 [BMP2]
139049052 [NOG] -| dpp/135915692 [BMP2]
135906945 [BAMBI] -| tkv
the complex of Med + Mad => 139047051 [ID2] group (139047051 [ID2], 135917452 [EMC], 139046958 [EMC], 139061263 [EMC])
rl -| Mad; 135901160 [SMAD3]
135901160 [SMAD3] -> Med
l(2)k09913/135912595 [TMEM53] -| Mad
MAN1 -| Mad; 135901160 [SMAD3]
135906945 [BAMBI] -| babo
babo -> 135901160 [SMAD3] (phosphorylation)
135917771 [SMAD6] -| 135901160 [SMAD3]; Mad
135917771 [SMAD6] --- Smurf/135898070 [SMURF]
Smurf/135898070 [SMURF] -| babo
Sara -+- 135901160 [SMAD3]
the complex of Med + 135901160 [SMAD3] -> the complex of Dp + 139054230 [E2F4_5] + 135898039 [RBL1]/135912677 [RBL1]
the complex of SkpA/135907345 [SKP1] + Cul1 + Roc1a -| 135901160 [SMAD3]
Snoo --- the complex of 139060961 [HDAC1_2] + Sin3A
the complex of Snoo + 139060961 [HDAC1_2] + Sin3A -| Med
135921035 [TGIF1] -| 135901160 [SMAD3]
Actbeta -> put
135896486 [RHOA] group (135896486 [RHOA], 135896489 [RHOA], 135896510 [RHOA], 135896604 [RHOA], 139047173 [RHOA], 139047312 [RHOA], 139047432 [RHOA], 139056399 [RHOA], 139057186 [RHOA]) -> Rok
mts/Pp2A-29B -> 139055916 [RPS6KB] (dephosphorylation)

Genes:
sog (135900858): (RefSeq) dorsal-ventral patterning protein Sog isoform X1 [K04657]
139049052: noggin-2-like [K04658]
135919270: gremlin-1-like isoform X1 [K23318]
135915692: bone morphogenetic protein 4-like [K21283]
dpp (139047658): (RefSeq) bone morphogenetic protein 2 isoform X1 [K21283]
Actbeta (135900364): (RefSeq) inhibin beta chain [K22687]
135906944: ADAMTS-like protein 4 [K23377]
139057176: fibrillin-1-like isoform X1 [K06825]
tkv (139061132): (RefSeq) bone morphogenetic protein receptor type-1B [K13578; EC 2.7.11.30]
wit (139059368): (RefSeq) bone morphogenetic protein receptor type-2 [K04671; EC 2.7.11.30]
fra (139059170): (RefSeq) neogenin isoform X1 [K06766]
135909620: repulsive guidance molecule B-like isoform X1 [K06847]
babo (139054436): (RefSeq) TGF-beta receptor type-1 isoform X1 [K04674; EC 2.7.11.30]
put (135915387): (RefSeq) activin receptor type-2B isoform X1 [K13596; EC 2.7.11.30]
135906945: BMP and activin membrane-bound inhibitor homolog [K10162]
Mad (135898130): (RefSeq) protein mothers against dpp isoform X1 [K04676]
135901160: mothers against decapentaplegic homolog 3-like isoform X1 [K23605]
Med (135904586): (RefSeq) mothers against decapentaplegic homolog 4 isoform X1 [K04501]
135917771: mothers against decapentaplegic homolog 6-like [K04677]
135898070: hexosaminidase D-like [K04678; EC 2.3.2.26]
Smurf (135920132): (RefSeq) E3 ubiquitin-protein ligase SMURF2 isoform X1 [K04678; EC 2.3.2.26]
Sara (135916178): (RefSeq) zinc finger FYVE domain-containing protein 9 [K04679]
Roc1a (135920182): (RefSeq) RING-box protein 1A [K03868; EC 2.3.2.32]
Cul1 (135899541): (RefSeq) cullin-1 [K03347]
135907345: S-phase kinase-associated protein 1-like [K03094]
SkpA (135908457): (RefSeq) S-phase kinase-associated protein 1 isoform X1 [K03094]
rl (135912550): (RefSeq) mitogen-activated protein kinase 1 [K04371; EC 2.7.11.24]
135912595: transmembrane protein 53-B [K28359]
l(2)k09913 (135918102): (RefSeq) transmembrane protein 53 isoform X1 [K28359]
MAN1 (135914230): (RefSeq) inner nuclear membrane protein Man1 [K19410]
135896486: ras-like GTP-binding protein rhoA isoform X3 [K04513]
135896489: ras-like GTP-binding protein rhoA [K04513]
135896510: ras-like GTP-binding protein Rho1 isoform X1 [K04513]
135896604: ras-like GTP-binding protein Rho1 isoform X1 [K04513]
139047173: uncharacterized protein [K04513]
139047312: ras-like GTP-binding protein Rho1 [K04513]
139047432: uncharacterized protein [K04513]
139056399: uncharacterized protein [K04513]
139057186: rho-related GTP-binding protein RhoC [K04513]
Rok (139061223): (RefSeq) rho-associated protein kinase 1 isoform X1 [K04514; EC 2.7.11.39]
Pp2A-29B (135903780): (RefSeq) serine/threonine-protein phosphatase 2A 65 kDa regulatory subunit [K03456]
mts (135918199): (RefSeq) serine/threonine-protein phosphatase 2A catalytic subunit beta isoform isoform X1 [K04382; EC 3.1.3.16]
139055916: ribosomal protein S6 kinase beta-2-like isoform X1 [K04688; EC 2.7.11.1]
139047051: DNA-binding protein inhibitor ID-2-A-like [K17693]
135917452: DNA-binding protein inhibitor ID-2-like [K17696]
139046958: DNA-binding protein inhibitor ID-1-like [K17696]
139061263: DNA-binding protein inhibitor ID-2-like [K17696]
135898039: retinoblastoma-like protein 1 isoform X1 [K04681]
135912677: retinoblastoma-like protein 1 [K04681]
139054230: transcription factor E2F5-like [K04682]
Dp (139054480): (RefSeq) transcription factor Dp-1 [K04683]
nej (135917495): (RefSeq) CREB-binding protein isoform X2 [K04498; EC 2.3.1.48]
Snoo (135899840): (RefSeq) ski oncogene [K26503]
Sin3A (135920004): (RefSeq) paired amphipathic helix protein Sin3a isoform X1 [K11644]
139060961: histone deacetylase 1-like isoform X1 [K06067; EC 3.5.1.98]
135921035: homeobox protein TGIF2-like [K19383]
